A KEGG organism pathway
Organism: Novosphingobium aromaticivorans (Prokaryotes > Bacteria > Alphaproteobacteria > Novosphingobium)
Derived from the reference map by orthology, which does not show that the pathway is active here.

Reactions
- UDP-N-acetyl-alpha-D-glucosamine => UDP-N-acetyl-3-(1-carboxyvinyl)-D-glucosamine. Phosphoenolpyruvate + UDP-N-acetyl-alpha-D-glucosamine <=> UDP-N-acetyl-3-(1-carboxyvinyl)-D-glucosamine + Orthophosphate (R00660, EC 2.5.1.7). Catalysed by UDP-N-acetylglucosamine 1-carboxyvinyltransferase: Saro_0449.
- UDP-N-acetyl-3-(1-carboxyvinyl)-D-glucosamine => UDP-N-acetylmuramate. UDP-N-acetylmuramate + NAD+ <=> UDP-N-acetyl-3-(1-carboxyvinyl)-D-glucosamine + NADH + H+ (R03191, EC 1.3.1.98). Catalysed by UDP-N-acetylmuramate dehydrogenase: Saro_1135.
- UDP-N-acetylmuramate => UDP-N-acetylmuramoyl-L-alanine. ATP + UDP-N-acetylmuramate + L-Alanine <=> ADP + Orthophosphate + UDP-N-acetylmuramoyl-L-alanine (R03193, EC 6.3.2.8). Catalysed by UDP-N-acetylmuramate--alanine ligase: Saro_1134, Saro_1425.
- UDP-N-acetylmuramoyl-L-alanine => UDP-N-acetylmuramoyl-L-alanyl-D-glutamate. ATP + UDP-N-acetylmuramoyl-L-alanine + D-Glutamate <=> ADP + Orthophosphate + UDP-N-acetylmuramoyl-L-alanyl-D-glutamate (R02783, EC 6.3.2.9). Catalysed by UDP-N-acetylmuramoylalanine--D-glutamate ligase: Saro_1131.
- UDP-N-acetylmuramoyl-L-alanyl-gamma-D-glutamyl-L-lysine + D-Alanyl-D-alanine => UDPMurNAc(oyl-L-Ala-D-gamma-Glu-L-Lys-D-Ala-D-Ala). ATP + UDP-N-acetylmuramoyl-L-alanyl-gamma-D-glutamyl-L-lysine + D-Alanyl-D-alanine <=> ADP + Orthophosphate + UDPMurNAc(oyl-L-Ala-D-gamma-Glu-L-Lys-D-Ala-D-Ala) (R04573, EC 6.3.2.10). Catalysed by UDP-N-acetylmuramoyl-tripeptide--D-alanyl-D-alanine ligase: Saro_1129.
- UDPMurNAc(oyl-L-Ala-D-gamma-Glu-L-Lys-D-Ala-D-Ala) + di-trans,poly-cis-Undecaprenyl phosphate => MurAc(oyl-L-Ala-D-gamma-Glu-L-Lys-D-Ala-D-Ala)-diphospho-undecaprenol. UDPMurNAc(oyl-L-Ala-D-gamma-Glu-L-Lys-D-Ala-D-Ala) + di-trans,poly-cis-Undecaprenyl phosphate <=> UMP + MurAc(oyl-L-Ala-D-gamma-Glu-L-Lys-D-Ala-D-Ala)-diphospho-undecaprenol (R05629, EC 2.7.8.13). Catalysed by phospho-N-acetylmuramoyl-pentapeptide-transferase: Saro_1130.
- MurAc(oyl-L-Ala-D-gamma-Glu-L-Lys-D-Ala-D-Ala)-diphospho-undecaprenol => Undecaprenyl-diphospho-N-acetylmuramoyl-(N-acetylglucosamine)-L-alanyl-gamma-D-glutamyl-L-lysyl-D-alanyl-D-alanine. MurAc(oyl-L-Ala-D-gamma-Glu-L-Lys-D-Ala-D-Ala)-diphospho-undecaprenol + UDP-N-acetyl-alpha-D-glucosamine <=> Undecaprenyl-diphospho-N-acetylmuramoyl-(N-acetylglucosamine)-L-alanyl-gamma-D-glutamyl-L-lysyl-D-alanyl-D-alanine + UDP (R05662, EC 2.4.1.227). Catalysed by UDP-N-acetylglucosamine--N-acetylmuramyl-(pentapeptide) pyrophosphoryl-undecaprenol N-acetylglucosamine transferase: Saro_1133.
- UDP-N-acetylmuramoyl-L-alanyl-D-glutamate => UDP-N-acetylmuramoyl-L-alanyl-gamma-D-glutamyl-meso-2,6-diaminopimelate. ATP + UDP-N-acetylmuramoyl-L-alanyl-D-glutamate + meso-2,6-Diaminoheptanedioate <=> ADP + Orthophosphate + UDP-N-acetylmuramoyl-L-alanyl-gamma-D-glutamyl-meso-2,6-diaminopimelate (R02788, EC 6.3.2.13). Catalysed by UDP-N-acetylmuramoyl-L-alanyl-D-glutamate--2,6-diaminopimelate ligase: Saro_1128.
- UDP-N-acetylmuramoyl-L-alanyl-gamma-D-glutamyl-meso-2,6-diaminopimelate + D-Alanyl-D-alanine => UDP-N-acetylmuramoyl-L-alanyl-D-glutamyl-6-carboxy-L-lysyl-D-alanyl-D-alanine. ATP + UDP-N-acetylmuramoyl-L-alanyl-gamma-D-glutamyl-meso-2,6-diaminopimelate + D-Alanyl-D-alanine <=> ADP + Orthophosphate + UDP-N-acetylmuramoyl-L-alanyl-D-glutamyl-6-carboxy-L-lysyl-D-alanyl-D-alanine (R04617, EC 6.3.2.10). Catalysed by UDP-N-acetylmuramoyl-tripeptide--D-alanyl-D-alanine ligase: Saro_1129.
- UDP-N-acetylmuramoyl-L-alanyl-D-glutamyl-6-carboxy-L-lysyl-D-alanyl-D-alanine + di-trans,poly-cis-Undecaprenyl phosphate => Undecaprenyl-diphospho-N-acetylmuramoyl-L-alanyl-D-glutamyl-meso-2,6-diaminopimeloyl-D-alanyl-D-alanine. UDP-N-acetylmuramoyl-L-alanyl-D-glutamyl-6-carboxy-L-lysyl-D-alanyl-D-alanine + di-trans,poly-cis-Undecaprenyl phosphate <=> UMP + Undecaprenyl-diphospho-N-acetylmuramoyl-L-alanyl-D-glutamyl-meso-2,6-diaminopimeloyl-D-alanyl-D-alanine (R05630, EC 2.7.8.13). Catalysed by phospho-N-acetylmuramoyl-pentapeptide-transferase: Saro_1130.
- Undecaprenyl-diphospho-N-acetylmuramoyl-L-alanyl-D-glutamyl-meso-2,6-diaminopimeloyl-D-alanyl-D-alanine => Undecaprenyl-diphospho-N-acetylmuramoyl-(N-acetylglucosamine)-L-alanyl-D-glutamyl-meso-2,6-diaminopimeloyl-D-alanyl-D-alanine. Undecaprenyl-diphospho-N-acetylmuramoyl-L-alanyl-D-glutamyl-meso-2,6-diaminopimeloyl-D-alanyl-D-alanine + UDP-N-acetyl-alpha-D-glucosamine <=> Undecaprenyl-diphospho-N-acetylmuramoyl-(N-acetylglucosamine)-L-alanyl-D-glutamyl-meso-2,6-diaminopimeloyl-D-alanyl-D-alanine + UDP (R05032, EC 2.4.1.227). Catalysed by UDP-N-acetylglucosamine--N-acetylmuramyl-(pentapeptide) pyrophosphoryl-undecaprenol N-acetylglucosamine transferase: Saro_1133.
- UDP-N-acetyl-3-(1-carboxyvinyl)-D-glucosamine => UDP-N-acetylmuramate. UDP-N-acetylmuramate + NADP+ <=> UDP-N-acetyl-3-(1-carboxyvinyl)-D-glucosamine + NADPH + H+ (R03192, EC 1.3.1.98). Catalysed by UDP-N-acetylmuramate dehydrogenase: Saro_1135.
- D-Alanine <=> D-Alanyl-D-alanine. ATP + 2 D-Alanine <=> ADP + Orthophosphate + D-Alanyl-D-alanine (R01150, EC 6.3.2.4). Catalysed by D-alanine-D-alanine ligase: Saro_1136.
- trans,trans-Farnesyl diphosphate => di-trans,poly-cis-Undecaprenyl diphosphate. trans,trans-Farnesyl diphosphate + 8 Isopentenyl diphosphate <=> di-trans,poly-cis-Undecaprenyl diphosphate + 8 Diphosphate (R06447, EC 2.5.1.31). Catalysed by undecaprenyl diphosphate synthase: Saro_1373.
- di-trans,poly-cis-Undecaprenyl diphosphate => di-trans,poly-cis-Undecaprenyl phosphate. di-trans,poly-cis-Undecaprenyl diphosphate + H2O <=> di-trans,poly-cis-Undecaprenyl phosphate + Orthophosphate (R05627, EC 3.6.1.27). Catalysed by undecaprenyl-diphosphatase: Saro_3184; undecaprenyl-diphosphatase: Saro_2461.

Other genes on the map
- Saro_3043: Monofunctional biosynthetic peptidoglycan transglycosylase [K03814; EC 2.4.99.28]
- Saro_2316: Peptidoglycan glycosyltransferase [K05366; EC 2.4.99.28, 3.4.16.4]
- Saro_3329: Penicillin-binding protein 1A [K05366; EC 2.4.99.28, 3.4.16.4]
- Saro_2131: peptidoglycan glycosyltransferase [K05515; EC 3.4.16.4]
- Saro_1127: Peptidoglycan glycosyltransferase [K03587; EC 3.4.16.4]
- Saro_1942: Serine-type D-Ala-D-Ala carboxypeptidase [K07258; EC 3.4.16.4]

Name of this pathway: Peptidoglycan biosynthesis - Novosphingobium aromaticivorans
KEGG pathway nar00550
Class: Metabolism > Glycan biosynthesis and metabolism
